Organism: Maribacter aurantiacus. Proteins placed by automatic annotation (unreviewed entries).

Member: molybdopterin molybdotransferase (EC 2.10.1.1). Genes: FEK29_15725 (A0A5R8LXZ8)
  adenylyl-molybdopterin + molybdate = Mo-molybdopterin + AMP + H(+) [RHEA:35047]
Member: GTP 3',8-cyclase (EC 4.1.99.22). Genes: moaA (FEK29_17425, A0A5R8LT07)
  GTP + AH2 + S-adenosyl-L-methionine = (8S)-3',8-cyclo-7,8-dihydroguanosine 5'-triphosphate + 5'-deoxyadenosine + L-methionine + A + H(+) [RHEA:49576]
Member: cyclic pyranopterin monophosphate synthase (EC 4.6.1.17). Genes: moaC (FEK29_17430, A0A5R8LT74)
  (8S)-3',8-cyclo-7,8-dihydroguanosine 5'-triphosphate = cyclic pyranopterin phosphate + diphosphate [RHEA:49580]
Other members. Genes: FEK29_17415 (A0A5R8LT49)

Pathway: molybdopterin biosynthesis (cofactor biosynthesis) in Maribacter aurantiacus.
